Chorismate biosynthesis in Aureobasidium namibiae CBS 147.97

Class: Metabolic intermediate biosynthesis. Proteins placed by automatic annotation (unreviewed entries).

Sub-pathway: chorismate from D-erythrose 4-phosphate and phosphoenolpyruvate
Step 1 of 7: 3-deoxy-7-phosphoheptulonate synthase (EC 2.5.1.54). Genes: M436DRAFT_81068 (A0A074XJD0)
  D-erythrose 4-phosphate + phosphoenolpyruvate + H2O = 7-phospho-2-dehydro-3-deoxy-D-arabino-heptonate + phosphate [RHEA:14717]
Step 6 of 7: 3-phosphoshikimate 1-carboxyvinyltransferase (EC 2.5.1.19); 3-dehydroquinate synthase (EC 4.2.3.4); 3-dehydroquinate dehydratase (EC 4.2.1.10); shikimate dehydrogenase (NADP(+)) (EC 1.1.1.25); shikimate kinase (EC 2.7.1.71). Genes: M436DRAFT_44429 (A0A074WN35)
  3-phosphoshikimate + phosphoenolpyruvate = 5-O-(1-carboxyvinyl)-3-phosphoshikimate + phosphate [RHEA:21256]
  7-phospho-2-dehydro-3-deoxy-D-arabino-heptonate = 3-dehydroquinate + phosphate [RHEA:21968]
  3-dehydroquinate = 3-dehydroshikimate + H2O [RHEA:21096]
  shikimate + NADP(+) = 3-dehydroshikimate + NADPH + H(+) [RHEA:17737]
  shikimate + ATP = 3-phosphoshikimate + ADP + H(+) [RHEA:13121]
Step 7 of 7: chorismate synthase (EC 4.2.3.5). Genes: M436DRAFT_50417 (A0A074WFJ2)
  5-O-(1-carboxyvinyl)-3-phosphoshikimate = chorismate + phosphate [RHEA:21020]

Not placed at a step:
Other members. Genes: M436DRAFT_43577 (A0A074WRH8)
